A KEGG organism pathway
Organism: Paenibacillus hunanensis (Prokaryotes > Bacteria > Bacilli > Paenibacillus)
Projected from a reference pathway through KEGG orthologs, so not all of it need apply to this organism.

Reaction sequence 1
1) 5-Phospho-alpha-D-ribose 1-diphosphate <=> 1-(5-Phospho-D-ribosyl)-ATP. 1-(5-Phospho-D-ribosyl)-ATP + Diphosphate <=> ATP + 5-Phospho-alpha-D-ribose 1-diphosphate (R01071, EC 2.4.2.17). Catalysed by ATP phosphoribosyltransferase: hisG (SK066_00625); ATP phosphoribosyltransferase regulatory subunit: SK066_00620.
2) 1-(5-Phospho-D-ribosyl)-ATP => Phosphoribosyl-AMP. 1-(5-Phospho-D-ribosyl)-ATP + H2O <=> Phosphoribosyl-AMP + Diphosphate (R04035, EC 3.6.1.31). Catalysed by phosphoribosyl-AMP cyclohydrolase / phosphoribosyl-ATP pyrophosphohydrolase: hisIE (SK066_00655).
3) Phosphoribosyl-AMP => 5-(5-Phospho-D-ribosylaminoformimino)-1-(5-phosphoribosyl)-imidazole-4-carboxamide. Phosphoribosyl-AMP + H2O <=> 5-(5-Phospho-D-ribosylaminoformimino)-1-(5-phosphoribosyl)-imidazole-4-carboxamide (R04037, EC 3.5.4.19). Catalysed by phosphoribosyl-AMP cyclohydrolase / phosphoribosyl-ATP pyrophosphohydrolase: hisIE.
4) 5-(5-Phospho-D-ribosylaminoformimino)-1-(5-phosphoribosyl)-imidazole-4-carboxamide <=> N-(5'-Phospho-D-1'-ribulosylformimino)-5-amino-1-(5''-phospho-D-ribosyl)-4-imidazolecarboxamide (R04640, EC 5.3.1.16). Catalysed by phosphoribosylformimino-5-aminoimidazole carboxamide ribotide isomerase: hisA (SK066_00645).
5) N-(5'-Phospho-D-1'-ribulosylformimino)-5-amino-1-(5''-phospho-D-ribosyl)-4-imidazolecarboxamide => D-erythro-1-(Imidazol-4-yl)glycerol 3-phosphate. N-(5'-Phospho-D-1'-ribulosylformimino)-5-amino-1-(5''-phospho-D-ribosyl)-4-imidazolecarboxamide + L-Glutamine <=> D-erythro-1-(Imidazol-4-yl)glycerol 3-phosphate + 1-(5'-Phosphoribosyl)-5-amino-4-imidazolecarboxamide + L-Glutamate (R04558, EC 4.3.2.10). Catalysed by imidazole glycerol-phosphate synthase subunit HisF: hisF (SK066_00650); imidazole glycerol-phosphate synthase subunit HisH: hisH (SK066_00640).
6) D-erythro-1-(Imidazol-4-yl)glycerol 3-phosphate => 3-(Imidazol-4-yl)-2-oxopropyl phosphate. D-erythro-1-(Imidazol-4-yl)glycerol 3-phosphate <=> 3-(Imidazol-4-yl)-2-oxopropyl phosphate + H2O (R03457, EC 4.2.1.19). Catalysed by imidazoleglycerol-phosphate dehydratase: hisB (SK066_00635).
7) 3-(Imidazol-4-yl)-2-oxopropyl phosphate <=> L-Histidinol phosphate. L-Histidinol phosphate + 2-Oxoglutarate <=> 3-(Imidazol-4-yl)-2-oxopropyl phosphate + L-Glutamate (R03243, EC 2.6.1.9). Catalysed by histidinol-phosphate aminotransferase: hisC (SK066_09400).
8) L-Histidinol phosphate => L-Histidinol. L-Histidinol phosphate + H2O <=> L-Histidinol + Orthophosphate (R03013, EC 3.1.3.15). Catalysed by histidinol-phosphatase (PHP family): SK066_05275, hisJ (SK066_07590), hisJ (SK066_00660).
9) L-Histidinol => L-Histidinal. L-Histidinol + NAD+ <=> L-Histidinal + NADH + H+ (R03012, EC 1.1.1.23). Catalysed by histidinol dehydrogenase: hisD (SK066_00630).
10) L-Histidinal => L-Histidine. L-Histidinal + H2O + NAD+ <=> L-Histidine + NADH + H+ (R01163, EC 1.1.1.23). Catalysed by histidinol dehydrogenase: hisD.

Further reactions
* Imidazole-4-acetaldehyde => Imidazole-4-acetate. Imidazole-4-acetaldehyde + NAD+ + H2O <=> Imidazole-4-acetate + NADH + H+ (R04065, EC 1.2.1.3). Catalysed by aldehyde dehydrogenase (NAD+): SK066_21590.

Name of this pathway: Histidine metabolism - Paenibacillus hunanensis
KEGG pathway phk00340
Class: Metabolism > Amino acid metabolism

Modules complete in this genome
* Histidine biosynthesis, PRPP => histidine (M00026)
